Organism: Naegleria gruberi. Proteins placed by automatic annotation (unreviewed entries).

Other members. Genes: NAEGRDRAFT_78934 (D2V7T2), NAEGRDRAFT_49519 (D2VH16), NAEGRDRAFT_52672 (D2VVU9)

Pathway: protein sumoylation (protein modification) in Naegleria gruberi.
